N(7)-methylguanine-tRNA biosynthesis in Janibacter hoylei PVAS-1

Class: tRNA modification. Proteins placed by automatic annotation (unreviewed entries).

Member: tRNA (guanine(46)-N(7))-methyltransferase (EC 2.1.1.33). Genes: trmB (CWN80_01340, A0A444BBY8)
  guanosine(46) in tRNA + S-adenosyl-L-methionine = N(7)-methylguanosine(46) in tRNA + S-adenosyl-L-homocysteine [RHEA:42708]
